UDP-N-acetyl-alpha-D-glucosamine biosynthesis in Tatumella ptyseos ATCC 33301

Class: Nucleotide-sugar biosynthesis. Proteins placed by automatic annotation (unreviewed entries).

Sub-pathway: UDP-N-acetyl-alpha-D-glucosamine from N-acetyl-alpha-D-glucosamine 1-phosphate
Step 1 of 1: UDP-N-acetylglucosamine diphosphorylase (EC 2.7.7.23); glucosamine-1-phosphate N-acetyltransferase (EC 2.3.1.157). Genes: glmU (GTPT_0565, A0A085JNE5)
  N-acetyl-alpha-D-glucosamine 1-phosphate + UTP + H(+) = UDP-N-acetyl-alpha-D-glucosamine + diphosphate [RHEA:13509]
  alpha-D-glucosamine 1-phosphate + acetyl-CoA = N-acetyl-alpha-D-glucosamine 1-phosphate + CoA + H(+) [RHEA:13725]
